GMP biosynthesis in Neptunomonas qingdaonensis

Class: Purine metabolism. Proteins placed by automatic annotation (unreviewed entries).

Sub-pathway: GMP from XMP (L-Gln route)
Step 1 of 1: GMP synthase (glutamine-hydrolyzing) (EC 6.3.5.2). Genes: guaA (SAMN05216175_10225, A0A1I2MWZ3)
  XMP + L-glutamine + ATP + H2O = GMP + L-glutamate + AMP + diphosphate + 2 H(+) [RHEA:11680]
